A KEGG organism pathway
Organism: Alteromonas stellipolaris R10SW13 (Prokaryotes > Bacteria > other Gammaproteobacteria > Alteromonas)
Genes are placed on KEGG's reference pathway by orthology. The organism may not use every step.

Reactions:
  D-Glucose 1-phosphate => dTDP-glucose. dTTP + D-Glucose 1-phosphate <=> Diphosphate + dTDP-glucose (R02328, EC 2.7.7.24). Catalysed by glucose-1-phosphate thymidylyltransferase: AVL56_17255.
  dTDP-glucose => dTDP-4-oxo-6-deoxy-D-glucose. dTDP-glucose <=> dTDP-4-oxo-6-deoxy-D-glucose + H2O (R06513, EC 4.2.1.46). Catalysed by dTDP-glucose 4,6-dehydratase: AVL56_17240.

Compounds on the reference map, across all species:
D-Glucose 1-phosphate; dTDP-glucose; dTDP-4-amino-4,6-dideoxy-D-glucose; Acarbose; dTDP-4-oxo-6-deoxy-D-glucose; Validamycin A; 2-epi-5-epi-Valiolone; 2-epi-5-epi-Valiolone 7-phosphate; 5-epi-Valiolone 7-phosphate; 5-epi-Valiolone; 2-Keto-5-epi-valiolone; Valienone; Valienone 7-phosphate; Salbostatin; Cetoniacytone A; Validoxylamine A; alpha-D-Sedoheptulopyranose 7-phosphate; Acarbose 7IV-phosphate; 5-epi-Valiolol 7-phosphate; 1-epi-Valienol 7-phosphate; 1,7-Diphospho-1-epi-valienol; NDP-1-epi-valienol 7-phosphate; dTDP-acarviose-7-phosphate; 1-epi-Valienol 1-phosphate; NDP-1-epi-valienol; Salbostatin 6'-phosphate; Validamine 7-phosphate; Validone 7-phosphate; Validoxylamine A 7'-phosphate; 2-Amino-5-epi-valiolone; 2-Aminovalienone; Cetoniacytone B; Validamycin B; Valienol 1-phosphate; GDP-valienol; Valienol 7-phosphate

Name of this pathway: Acarbose and validamycin biosynthesis - Alteromonas stellipolaris R10SW13
KEGG pathway aaw00525
Class: Metabolism > Biosynthesis of other secondary metabolites

Related pathways:
  Pentose phosphate pathway; Amino sugar and nucleotide sugar metabolism
